# Vesicle trafficking > post-Golgi trafficking > target membrane fusion > membrane fusion complexes

Organism: Sorghum bicolor
Source: MapMan bin assignment (PLAZA 5.0)

Vesicle trafficking > post-Golgi trafficking > target membrane fusion > membrane fusion complexes > Qa-type SNARE components (16):
- LOC8056520 (syntaxin-32)
- LOC8057585 (syntaxin-81)
- LOC8060509 (syntaxin-related protein KNOLLE)
- LOC8065502 (syntaxin-22)
- LOC8067228 (syntaxin-132)
- LOC8073164 (syntaxin-22)
- LOC8079327 (syntaxin-124)
- LOC8081160 (syntaxin-132)
- LOC8081426 (syntaxin-43)
- LOC8082877 (syntaxin-81)
- LOC8082946 (syntaxin-124)
- LOC8083912 (syntaxin-121)
- LOC8084063 (putative syntaxin-131)
- LOC8084751 (syntaxin-121)
- LOC8085806 (syntaxin-22)
- Sobic.010G013600

Vesicle trafficking > post-Golgi trafficking > target membrane fusion > membrane fusion complexes > Qb-type SNARE components (10):
- LOC8063535 (novel plant SNARE 12)
- LOC8055074 (Golgi SNAP receptor complex member 1-2)
- LOC8066932 (Golgi SNAP receptor complex member 1-1)
- LOC8059053 (uncharacterized LOC8059053)
- LOC8069769 (vesicle transport v-SNARE 13)
- LOC8069192 (novel plant SNARE 11)
- LOC8075021 (vesicle transport v-SNARE 13)
- LOC8063034 (uncharacterized LOC8063034)
- LOC8080775 (novel plant SNARE 13)
- LOC8057218 (membrin-11)

Vesicle trafficking > post-Golgi trafficking > target membrane fusion > membrane fusion complexes > Qbc-type SNARE components (3):
- LOC110432835 (SNAP25 homologous protein SNAP33-like)
- LOC8054205 (SNAP25 homologous protein SNAP33)
- LOC8058636 (SNAP25 homologous protein SNAP33)

Vesicle trafficking > post-Golgi trafficking > target membrane fusion > membrane fusion complexes > Qc-type SNARE components (10):
LOC110434327, LOC110436404, LOC8054839, LOC8055562, LOC8058352, LOC8063555, LOC8073619, LOC8077409, LOC8077973, LOC8081997

Vesicle trafficking > post-Golgi trafficking > target membrane fusion > membrane fusion complexes > R-type SNARE longin components (14):
LOC110433893, LOC110437112, LOC8061143, LOC8061184, LOC8062376, LOC8063672, LOC8064315, LOC8072882, LOC8076176, LOC8077413, LOC8081813, LOC8084659, Sobic.001G493600, Sobic.005G155500

Vesicle trafficking > post-Golgi trafficking > target membrane fusion > membrane fusion complexes > non-SNARE-type phytolongin (1):
LOC8068542

Identifier: 22.3.5.1
Parent bin: Vesicle trafficking > post-Golgi trafficking > target membrane fusion
Child terms with annotated genes: Vesicle trafficking > post-Golgi trafficking > target membrane fusion > membrane fusion complexes > Qa-type SNARE components (16); Vesicle trafficking > post-Golgi trafficking > target membrane fusion > membrane fusion complexes > Qb-type SNARE components (10); Vesicle trafficking > post-Golgi trafficking > target membrane fusion > membrane fusion complexes > Qbc-type SNARE components (3); Vesicle trafficking > post-Golgi trafficking > target membrane fusion > membrane fusion complexes > Qc-type SNARE components (10); Vesicle trafficking > post-Golgi trafficking > target membrane fusion > membrane fusion complexes > R-type SNARE longin components (14); Vesicle trafficking > post-Golgi trafficking > target membrane fusion > membrane fusion complexes > non-SNARE-type phytolongin (1)
